Organism: Nocardioides agri. Proteins placed by automatic annotation (unreviewed entries).

Other members. Genes: lspA (GON03_20095, A0A6L6XWQ8)

Pathway: lipoprotein biosynthesis (signal peptide cleavage) (protein modification) in Nocardioides agri.
